Calvin cycle in Methylocystis bryophila

Class: Carbohydrate biosynthesis. Proteins placed by automatic annotation (unreviewed entries).

Member: fructose-bisphosphate aldolase (EC 4.1.2.13). Genes: B1812_11395 (A0A1W6MVG4)
  beta-D-fructose 1,6-bisphosphate = D-glyceraldehyde 3-phosphate + dihydroxyacetone phosphate [RHEA:14729]
